MapMan bin: Solute transport > carrier-mediated transport > ZIP family > metal cation transporter (ZIP)
Species: Gossypium hirsutum
Database: MapMan bin assignment (PLAZA 5.0)
Identifier: 24.2.11.1
Parent bin: Solute transport > carrier-mediated transport > ZIP family

Genes assigned to this bin (42):
Gohir.1Z049536, Gohir.A01G090400, Gohir.A01G100600, Gohir.A01G140963, Gohir.A03G028200, Gohir.A03G107500, Gohir.A05G042000, Gohir.A05G093800, Gohir.A06G089900, Gohir.A07G084700, Gohir.A08G050900, Gohir.A08G051100, Gohir.A08G201500, Gohir.A10G045601, Gohir.A10G045700, Gohir.A11G155500, Gohir.A13G005150, Gohir.A13G133700, Gohir.D01G075700, Gohir.D01G085100, Gohir.D01G131800, Gohir.D01G184850, Gohir.D02G132600, Gohir.D03G140400, Gohir.D05G043700,
Gohir.D05G094300, Gohir.D06G087200, Gohir.D07G087450, Gohir.D08G060633, Gohir.D08G060666, Gohir.D08G060800, Gohir.D08G218700, Gohir.D10G046700, Gohir.D10G046800, Gohir.D10G230350, Gohir.D10G230900, Gohir.D10G231100, Gohir.D10G231700, Gohir.D10G232000, Gohir.D11G162500, Gohir.D13G004900, Gohir.D13G137100
